A pathway in Canis familiaris.

Steps of the pathway:
- hydrogencarbonate + H⁺ => H2CO3
- H2CO3 => H₂O + CO₂ (catalysed by CA4)
- H₂O <-> H₂O (dashed line)
- H₂O + CO₂ => H⁺ + HCO₃⁻ (catalysed by CA2)
- CO₂ <-> CO₂ (dashed line)
- Anionic amino acids -> Anionic amino acids
- HPO4 2- + H⁺ => H2PO4-
- HPO4 2- -> HPO4 2-
- H2PO4- -> H2PO4 -
- Cationic amino acids -> Cationic amino acids
- Amino acids => Amino acids
- urate -> urate
- Na⁺ -> Na⁺
- Lactate -> Lactate
- Cl⁻ -> Cl⁻
- (Pro, Gly, Ala) -> (Pro, Gly, Ala)
- Glucose -> Glucose
- I- -> I-
- Amino acids -> Amino acids
- Cys -> Cys
- Pro -> Pro
- H⁺ -> H⁺
- K⁺ -> K⁺
- sulfate -> sulfate
- α-ketoglutarate -> α-ketoglutarate
- organic anion -> organic anion
- organic cation -> organic cation
- formate -> formate
- OH- -> OH-
- oxalate(2−) -> oxalate(2−)
- HCO₃⁻ -> hydrogencarbonate
- HCO₃⁻ -> HCO₃⁻
- Amino acids <=> Amino acids

Also drawn, without a connecting line: SLC6A20:ACE2 (CLTRN) complex; SLC6A18:ACE2 (CLTRN) complex; ATP6V0D2:ATP6V0E1:ATP6V1D:ATP6V1H:ATP6V0A4:ATP6V1A:ATP6V0B:ATP6V1G1:ATP6V1F:ATP6V1B1:ATP6V1C1:ATP6V1E1:ATP6V0C complex; SLC6A19:ACE2 (CLTRN) complex; ATP1B1:ATP1A1:FXYD2 complex; SLC7A8:SLC3A2 complex; SLC7A9:SLC3A1 complex; SLC7A7:SLC3A2 complex; SLC5A8; SLC26A6 (CELSR3); SLC5A2; ABCG2; ABCC2; ABCC4; SLC47A2; ABCB1; AQP1; SLC5A1; SLC22A11; SLC9A3; SLC5A5; SLC47A1; SLC34A3; SLC20A2; SLC36A2; SLC1A1; SLC34A1; SLC4A2; SLC13A3; SLC2A2; SLC22A7; SLC22A8; SLC22A2; SLC16A10; SLC4A4; SLC22A6; SLC12A4; SLC2A1

Gene products (57): SLC47A2, ABCG2, SLC7A8, SLC47A1, ATP6V0D2, ATP6V0E1, SLC22A2, SLC7A9, SLC5A2, ATP1B1, CA4, SLC34A1, ATP6V1D, SLC1A1, SLC5A8, SLC6A20, SLC4A4, ATP6V1H, SLC12A4, ATP6V0A4, ATP6V1A, SLC22A11, SLC3A2, CLTRN, ATP6V0B, SLC16A10, SLC2A1, ATP6V1G1, SLC34A3, ABCC4, ATP1A1, SLC9A3, ABCB1, SLC5A5, FXYD2, SLC7A7, SLC6A19, ATP6V1F, ATP6V1B1, SLC4A2, SLC36A2, ABCC2, ATP6V1C1, SLC6A18, SLC2A2, ATP6V1E1, CELSR3, SLC20A2, ATP6V0C, SLC3A1, AQP1, CA2, SLC5A1, SLC22A7, SLC22A6, SLC22A8, SLC13A3

Small molecules: Cys, organic anion, organic cation, Pro, oxalate(2−), formate, I-, Lactate, Na⁺, urate, Gly, Ala, HPO4 2-, OH-, Cationic amino acids, Amino acids, sulfate, hydrogencarbonate, α-ketoglutarate, K⁺, H⁺, Cl⁻, H2CO3, H₂O, CO₂, HCO₃⁻, Glucose, Anionic amino acids, H2PO4-, H2PO4 -

Pathway name: Proximal tubule transport
Organism: Canis familiaris. WikiPathways WP4917.
This pathway was inferred from Homo sapiens pathway WP4917.gpml (WP4917_r140714) with a 96.0% conversion rate.
Classified as: kidney cell; Fanconi syndrome; transport pathway; epithelial cell of proximal tubule

This pathway provides an overview of all active transport that occurs in the proximal tubule of the nephron in the kidneys. The proximal tubule plays roles in regulating the pH of the filtrate, secreting organic waste, and reabsorption of NaCl, a large variety of solutes, and amino acids from the filtrate back into the circulation. The apical side indicates the proximal tubule which contains the filtrate after passing through Bowman's capsule, which later becomes the urine after passing through the complete nephron, from which solutes are reabsorbed (taken back into the body) and into which waste is secreted. Impaired ability of reabsorption by the proximal tubule can lead to Fanconi syndrome.

Diagram labels: Phosphate reabsorption; CFEX; V-type H+-ATPase; Apical side; NHE3; Organic anion secretion; Organic cation secretion; Amino acid transport; Basolateral side
Literature for components:
- CA4: PMID 17164835
- SLC5A8: PMID 15322102
- SLC4A4: PMID 21170887
- SLC12A4: PMID 9843703
- SLC5A5: PMID 24311738
- SLC4A2: PMID 21170887
- SLC26A6 (CELSR3): PMID 16883319
- CA2: PMID 17164835
References:
- Liapis H et al. (1998) K-Cl cotransporter expression in the human kidney. Am J Physiol. PMID 9843703
- Koeppen, B. M. et al. (2019) Renal physiology (6th ed., Ser. Mosby physiology series) Elsevier. ISBN 9780323595681
- Skelton LA et al. (2010) Acid-base transport by the renal proximal tubule. J Nephrol. PMID 21170887
- Gopal E et al. (2004) Expression of slc5a8 in kidney and its role in Na(+)-coupled transport of lactate. J Biol Chem. PMID 15322102
- Wagner CA et al. (2004) Renal vacuolar H+-ATPase. Physiol Rev. PMID 15383652
- Verrey F et al. (2009) Kidney amino acid transport. Pflugers Arch. PMID 19184091
- Sarkar J et al. (2016) V-type ATPase proton pump expression during enamel formation. Matrix Biol. PMID 26586472
- Aronson PS (2006) Essential roles of CFEX-mediated Cl(-)-oxalate exchange in proximal tubule NaCl transport and prevention of urolithiasis. Kidney Int. PMID 16883319
- Curthoys NP et al. (2014) Proximal tubule function and response to acidosis. Clin J Am Soc Nephrol. PMID 23908456
- Clausen MV et al. (2017) The Structure and Function of the Na,K-ATPase Isoforms in Health and Disease. Front Physiol. PMID 28634454
- Portulano C et al. (2014) The Na+/I- symporter (NIS): mechanism and medical impact. Endocr Rev. PMID 24311738
- Purkerson JM et al. (2007) The role of carbonic anhydrases in renal physiology. Kidney Int. PMID 17164835